Cellular Senescence

Organism: Sus scrofa
Source: Reactome R-SSC-2559583; GO: cellular senescence (GO:0090398)

Inferred computationally, by protein orthology, from the curated human pathway; names of forms and residue numbers follow that pathway's proteins.

Part of: Cellular responses to stress
Contains the pathways:
- Senescence-Associated Secretory Phenotype (SASP)
- Oxidative Stress Induced Senescence
- DNA Damage/Telomere Stress Induced Senescence
- Oncogene Induced Senescence

References, PMID: 21078816, 18555777, 17662938, 19818705, 13905658, 18711403, 18555778, 17667954, 23746838, 9282108, 19053174, 19597488, 22048312

Participating genes (sub-pathways included) (122): A0A287BCA6, A0A8W4FCQ5, ACD, ANAPC1, ANAPC10, ANAPC11, ANAPC15, ANAPC16, ANAPC2, ANAPC4, ANAPC5, ANAPC7, ASF1A, ATM, BMI1, CABIN1, CBX2, CBX4, CBX6, CBX8, CCNA1, CCNA2, CCNE1, CCNE2, CDC16, CDC23, CDC26, CDC27, CDK2, CDK4, CDK6, CDKN1A, CDKN1B, CDKN2A, CDKN2B, CDKN2C, CEBPB, EED, EHMT1, EHMT2, EP400, ETS1, ETS2, EZH2, FOS, FZR1, H1-0, H2AB2, H2AC14, H2AC18, H2AC20, H2AC6, H2AC8, H2AJ, H2AX, H2AZ2, H2BC11, H2BC12, H2BC21, H2BC26, H2BC5, H2BC8, H3-3A, H3C14, H3C4, H4C11, HIRA, HMGA1, HMGA2, ID1, JUN, KAT5, KDM6B, LMNB1, LOC100155267, MAP2K3, MAP2K4, MAP2K6, MAP3K5, MAP4K4, MAPK1, MAPK10, MAPK11, MAPK14, MAPK3, MAPK7, MAPK8, MAPK9, MAPKAPK2, MAPKAPK3, MAPKAPK5, MINK1, MRE11, NBN, PHC1, PHC2, PHC3, POT1, RAD50, RB1, RBBP7, RING1, RNF2, RPS27A, RPS6KA1, RPS6KA2, SCMH1, SUZ12, TERF1, TERF2, TERF2IP, TINF2, TNIK, TP53, TXN, UBA52, UBC, UBE2C, UBE2D1, UBE2E1, UBE2S, UBN1